Glycerophospholipid metabolism - Corynebacterium flavescens
KEGG pathway cfc00564
Organism: Corynebacterium flavescens (Prokaryotes > Bacteria > Actinomycetota > Corynebacterium)
Genes are placed on KEGG's reference pathway by orthology. The organism may not use every step.
Class: Metabolism > Lipid metabolism

## Reactions
  Phosphatidate => CDP-diacylglycerol. CTP + Phosphatidate <=> Diphosphate + CDP-diacylglycerol (R01799, EC 2.7.7.41). Catalysed by phosphatidate cytidylyltransferase: CFLV_07730.
  sn-Glycero-3-phosphocholine => sn-Glycerol 3-phosphate + Choline. sn-Glycero-3-phosphocholine + H2O <=> Choline + sn-Glycerol 3-phosphate (R01030, EC 3.1.4.46). Catalysed by glycerophosphoryl diester phosphodiesterase: CFLV_12010.
  sn-Glycerol 3-phosphate <=> Glycerone phosphate. sn-Glycerol 3-phosphate + NAD+ <=> Glycerone phosphate + NADH + H+ (R00842, EC 1.1.1.94). Catalysed by glycerol-3-phosphate dehydrogenase (NAD(P)+): CFLV_05625.
  1-Acyl-sn-glycerol 3-phosphate => Phosphatidate. Phosphatidate + CoA <=> 1-Acyl-sn-glycerol 3-phosphate + Acyl-CoA (R02241, EC 2.3.1.51). Catalysed by 1-acyl-sn-glycerol-3-phosphate acyltransferase: CFLV_08370.
  sn-Glycerol 3-phosphate <=> Glycerone phosphate. sn-Glycerol 3-phosphate + NADP+ <=> Glycerone phosphate + NADPH + H+ (R00844, EC 1.1.1.94). Catalysed by glycerol-3-phosphate dehydrogenase (NAD(P)+): CFLV_05625.
  sn-Glycerol 3-phosphate <=> Glycerone phosphate. sn-Glycerol 3-phosphate + FAD <=> Glycerone phosphate + FADH2 (R00848, EC 1.1.5.3). Catalysed by glycerol-3-phosphate dehydrogenase: CFLV_11915.
  sn-Glycero-3-phosphoethanolamine => Ethanolamine + sn-Glycerol 3-phosphate. sn-Glycero-3-phosphoethanolamine + H2O <=> Ethanolamine + sn-Glycerol 3-phosphate (R01470, EC 3.1.4.46). Catalysed by glycerophosphoryl diester phosphodiesterase: CFLV_12010.
  CDP-diacylglycerol => Phosphatidylglycerophosphate. CDP-diacylglycerol + sn-Glycerol 3-phosphate <=> CMP + Phosphatidylglycerophosphate (R01801, EC 2.7.8.5). Catalysed by CDP-diacylglycerol---glycerol-3-phosphate 3-phosphatidyltransferase: CFLV_07460.
  Phosphatidylglycerol => Cardiolipin. 2 Phosphatidylglycerol <=> Cardiolipin + Glycerol (R07390, EC 2.7.8.-). Catalysed by cardiolipin synthase A/B: CFLV_11315.

## Compounds on the reference map, across all species
Acyl-CoA; L-Serine; Acetaldehyde; sn-Glycerol 3-phosphate; Glycerone phosphate; Choline; Phosphatidylcholine; Ethanolamine; CDP-diacylglycerol; CDP-choline; Phosphatidylglycerol; Ethanolamine phosphate; Phosphatidylethanolamine; Phosphatidate; CDP-glycerol; CDP-ethanolamine; Choline phosphate; sn-Glycerol 1-phosphate; 1,2-Diacyl-sn-glycerol; sn-Glycero-3-phosphocholine; 1-Acyl-sn-glycerol 3-phosphate; 1-Phosphatidyl-D-myo-inositol; N-Methylethanolamine phosphate; sn-Glycero-3-phosphoethanolamine; Phosphatidyl-N-methylethanolamine; Acetylcholine; Phosphatidylserine; Acylglycerone phosphate; 1-Acylglycerophosphoinositol; L-Serine-phosphoethanolamine; Phosphatidylglycerophosphate; 2-Acyl-sn-glycerol 3-phosphate; 1-Acyl-sn-glycero-3-phosphocholine; 2-Acyl-sn-glycero-3-phosphocholine; Phosphatidyl-N-dimethylethanolamine; 1-Acyl-sn-glycero-3-phosphoethanolamine; 3-(O-Geranylgeranyl)-sn-glycerol 1-phosphate; 2,3-Bis-(O-geranylgeranyl)-sn-glycerol 1-phosphate; 2-Acyl-sn-glycero-3-phosphoethanolamine; 2-Acyl-sn-glycero-3-phosphoserine; Aminoacyl-phosphatidylglycerol; Cardiolipin; Triethanolamine; Diethanolamine; Phosphodimethylethanolamine; CDP-2,3-bis-(O-geranylgeranyl)-sn-glycerol; 1-Acyl-sn-glycero-3-phosphoserine; 1-Acyl-sn-glycero-3-phosphoglycerol; Monolysocardiolipin; Diacylglycerylhomoserine; Diacylglyceryl-N,N,N-trimethylhomoserine; 2,3-Bis-(O-geranylgeranyl)-sn-glycero-1-phospho-L-serine; 2,3-Bis-(O-phytanyl)-sn-glycerol 1-phosphate; Heptaprenylglyceryl phosphate; Heptaprenylglycerol; Diacetylheptaprenylglycerol

## Related pathways
  Glycolysis / Gluconeogenesis; Glycine, serine and threonine metabolism; Glycerolipid metabolism; Inositol phosphate metabolism; Pyruvate metabolism
